A KEGG organism pathway
Organism: Ruminococcaceae bacterium CPB6 (Prokaryotes > Bacteria > Clostridia > unclassified Oscillospiraceae)
Projected from a reference pathway through KEGG orthologs, so not all of it need apply to this organism.

Reactions:
* L-Leucine <=> 4-Methyl-2-oxopentanoate. L-Leucine + 2-Oxoglutarate <=> 4-Methyl-2-oxopentanoate + L-Glutamate (R01090, EC 2.6.1.42). Catalysed by branched-chain amino acid aminotransferase: B6259_04010.
* Acetyl-CoA <=> Acetoacetyl-CoA. 2 Acetyl-CoA <=> CoA + Acetoacetyl-CoA (R00238, EC 2.3.1.9). Catalysed by acetyl-CoA C-acetyltransferase: B6259_06370.
* L-Valine <=> 3-Methyl-2-oxobutanoic acid. L-Valine + 2-Oxoglutarate <=> 3-Methyl-2-oxobutanoic acid + L-Glutamate (R01214, EC 2.6.1.42). Catalysed by branched-chain amino acid aminotransferase: B6259_04010.
* L-Isoleucine <=> (S)-3-Methyl-2-oxopentanoic acid. L-Isoleucine + 2-Oxoglutarate <=> (S)-3-Methyl-2-oxopentanoic acid + L-Glutamate (R02199, EC 2.6.1.42). Catalysed by branched-chain amino acid aminotransferase: B6259_04010.

The pathway described above: Valine, leucine and isoleucine degradation - Ruminococcaceae bacterium CPB6
KEGG pathway rbp00280
Class: Metabolism > Amino acid metabolism
